# Starch and sucrose metabolism - Natronosalvus halobius
KEGG pathway halv00500
Organism: Natronosalvus halobius (Prokaryotes > Archaea > Methanobacteriota > Natronosalvus)
Genes are placed on KEGG's reference pathway by orthology. The organism may not use every step.
Class: Metabolism > Carbohydrate metabolism

## Reactions
* D-Glucose 1-phosphate <=> D-Glucose 6-phosphate (R08639, EC 5.4.2.2). Catalysed by phosphomannomutase / phosphoglucomutase: glmM (NGM15_13615), glmM (NGM15_15720).
* D-Glucose => D-Glucose 6-phosphate. ATP + D-Glucose <=> ADP + D-Glucose 6-phosphate (R00299, EC 2.7.1.2). Catalysed by glucokinase: NGM15_01500, NGM15_15140.
* D-Glucose 6-phosphate <=> D-Fructose 6-phosphate (R00771, EC 5.3.1.9). Catalysed by glucose-6-phosphate isomerase: NGM15_14165.
* UDP-glucose + D-Glucose 6-phosphate => alpha,alpha'-Trehalose 6-phosphate. UDP-glucose + alpha-D-Glucose 6-phosphate <=> UDP + alpha,alpha'-Trehalose 6-phosphate (R02737, EC 2.4.1.15). Catalysed by trehalose 6-phosphate synthase: NGM15_02240.
* alpha,alpha'-Trehalose 6-phosphate => alpha,alpha-Trehalose. alpha,alpha'-Trehalose 6-phosphate + H2O <=> alpha,alpha-Trehalose + Orthophosphate (R02778, EC 3.1.3.12). Catalysed by trehalose 6-phosphate phosphatase: otsB (NGM15_02235).
* Starch => D-Glucose. Starch + H2O <=> D-Glucose + Starch (R01790, EC 3.2.1.3). Catalysed by glucoamylase: NGM15_08865.
* Dextrin => D-Glucose. Dextrin + H2O <=> D-Glucose + Dextrin (R01791, EC 3.2.1.3). Catalysed by glucoamylase: NGM15_08865.
* D-Fructose => D-Fructose 6-phosphate. ATP + D-Fructose <=> ADP + D-Fructose 6-phosphate (R00760, EC 2.7.1.4). Catalysed by fructokinase: NGM15_07800.
